Organism: Erwinia typographi. Proteins placed by automatic annotation (unreviewed entries).

Member: anhydro-N-acetylmuramic acid kinase (EC 2.7.1.170). Genes: anmK (NG99_16310, A0A0A3YXN7)
  1,6-anhydro-N-acetyl-beta-muramate + ATP + H2O = N-acetyl-D-muramate 6-phosphate + ADP + H(+) [RHEA:24952]
Member: N-acetylmuramic acid 6-phosphate etherase (EC 4.2.1.126). Genes: murQ (NG99_14130, A0A0A3Z484)
  N-acetyl-D-muramate 6-phosphate + H2O = N-acetyl-D-glucosamine 6-phosphate + (R)-lactate [RHEA:26410]
Member: UDP-N-acetylmuramate L-alanyl-gamma-D-glutamyl-meso-2,6-diaminoheptanedioate ligase (EC 6.3.2.45). Genes: mpl (NG99_09340, A0A0A3Z9M3)
  UDP-N-acetyl-alpha-D-muramate + L-alanyl-gamma-D-glutamyl-meso-2,6-diaminopimelate + ATP = UDP-N-acetyl-alpha-D-muramoyl-L-alanyl-gamma-D-glutamyl-meso-2,6-diaminopimelate + ADP + phosphate + H(+) [RHEA:29563]
Other members. Genes: nagZ (NG99_00815, A0A0A3ZA43)

Pathway: peptidoglycan recycling (cell wall biogenesis) in Erwinia typographi.
